4-amino-2-methyl-5-diphosphomethylpyrimidine biosynthesis

Organism: Zea mays NC358
Source: MaizeGDB_E2P2_NC358 E2P2 pathway table (computationally predicted pathway/genome database)

Identifier: PWY-6890
Synonyms: HMP-PP biosynthesis
Pathway class: 4-amino-2-methyl-5-diphosphomethylpyrimidine biosynthesis
Linked pathways: 5-amino-1-(5-phospho-β-D-ribosyl)imidazole -> 5-Aminoimidazole Ribonucleotide Biosynthesis; 4-amino-2-methyl-5-(diphosphooxymethyl)pyrimidine -> thiamine diphosphate biosynthesis I (E. coli); 5-amino-1-(5-phospho-β-D-ribosyl)imidazole -> 5-aminoimidazole ribonucleotide biosynthesis I -> 5-aminoimidazole ribonucleotide biosynthesis II; 4-amino-2-methyl-5-(diphosphooxymethyl)pyrimidine -> thiamine diphosphate biosynthesis I (E. coli)
Evidence in the reference record: experimental

Summary (from the reference record of this pathway):
General Background Thiamin diphosphate, also known as vitamin B1, is known to play a fundamental role in energy metabolism. It is an essential cofactor for a variety of enzymes such as transketolase, pyruvate dehydrogenase, pyruvate decarboxylase, and α-ketoglutarate dehydrogenase [PMID 15326535]. Its discovery followed from the original early research on the anti-beriberi factor found in rice bran. Beriberi, a neurological disease, was particularly prevalent in Asia, where the refining of rice resulted in the removal of the thiamin-containing husk. Thiamin is synthesized de novo by microorganisms, plants and some lower eukaryotes (e.g. Plasmodium), but not by higher eukaryotes, which must obtain it through their diet. Thiamin biosynthesis is composed of the separate formation of the pyrimidine and thiazole moieties, which are subsequently coupled to form thiamine phosphate (see for example thiamine diphosphate biosynthesis II (Bacillus)). About This Pathway This pathway describes the synthesis of the pyrimidine moiety of thiamin. Starting with 5-amino-1-(5-phospho-β-D-ribosyl)imidazole, an intermdiate in purine biosynthesis, two enzymatic steps, catalyzed by ThiC and ThiD, produce 4-amino-2-methyl-5-(diphosphomethyl)pyrimidine. The first reaction is one of the most complicated rearrangement reactions known. The ThiC enzyme belongs to the radical SAM family, all members of which utilize S-adenosyl-L-methionine (SAM) to generate an 5'-deoxyadenosyl radical that in turn serves as an oxidant for a wide variety of enzymatic reactions [PMID 18953358]. The first stage of catalysis is the reduction of SAM to produce L-methionine and a 5-deoxyadenosyl radical, which is generated at the active site. The radical reacts directly with the substrate to catalyze a complex rearrangement reaction that includes two iterative hydrogen atom abstractions (which necessitates the regeneration of the radical following the first abstraction). C1' and C3' of the substrate, which are not inorporated into the product, are converted to formate and carbon monoxide, respectively [PMID 20886485]. The second enzyme, ThiD, is a simple kinase. It is a bifunctional enzyme, and can also phosphorylate 4-amino-2-methyl-5-pyrimidinemethanol, as a part of a thiamin salvage pathway (see thiamine salvage II) [PMID 14973012].

Reaction steps:
1. S-adenosyl-L-methionine + 5-amino-1-(5-phospho-β-D-ribosyl)imidazole => 4-amino-2-methyl-5-(phosphooxymethyl)pyrimidine + 5'-deoxyadenosine + L-methionine + formate + carbon monoxide + 3 H+ (EC 4.1.99.17; PYRIMSYN1-RXN)
   enzyme: phosphomethylpyrimidine synthase, encoded by Zm00037ab052280
2. 4-amino-2-methyl-5-(phosphooxymethyl)pyrimidine + ATP => 4-amino-2-methyl-5-(diphosphooxymethyl)pyrimidine + ADP (EC 2.7.4.7; PYRIMSYN3-RXN)
   no enzyme is linked to this step in the database

Genes (1): Zm00037ab052280
